Organism: Cyprinus carpio. Proteins placed by automatic annotation (unreviewed entries).

Member: diphthine--ammonia ligase (EC 6.3.1.14). Genes: ENSCCRG00010051807.1 (A0A8C1RP76)
  diphthine-[translation elongation factor 2] + NH4(+) + ATP = diphthamide-[translation elongation factor 2] + AMP + diphosphate + H(+) [RHEA:19753]
Member: 2-(3-amino-3-carboxypropyl)histidine synthase (EC 2.5.1.108). Genes: ENSCCRG00010001620.1 (A0A8C1G745), ENSCCRG00010045544.1 (A0A8C1PCW8)
  L-histidyl-[translation elongation factor 2] + S-adenosyl-L-methionine = 2-[(3S)-amino-3-carboxypropyl]-L-histidyl-[translation elongation factor 2] + S-methyl-5'-thioadenosine + H(+) [RHEA:36783]
Member: diphthine methyl ester synthase (EC 2.1.1.314). Genes: dph5 (A0A8C1IDL0), ENSCCRG00010027091.1 (A0A8C1LKP4)
  2-[(3S)-amino-3-carboxypropyl]-L-histidyl-[translation elongation factor 2] + 4 S-adenosyl-L-methionine = diphthine methyl ester-[translation elongation factor 2] + 4 S-adenosyl-L-homocysteine + 3 H(+) [RHEA:42652]
Other members. Genes: ENSCCRG00010007004.1 (A0A8C1IEK1)

Pathway: peptidyl-diphthamide biosynthesis (protein modification) in Cyprinus carpio.
